Ribosome 30S subunit in Limnochorda pilosa HC45

Genome GCF_001544015.1 (Other_Bacillota); 21 of 21 orthologous groups present.

- RpsA, Ribosomal protein S1 (COG0539): LIP_RS08300 (WP_068136742.1, 522 aa)
- RpsB, Ribosomal protein S2 (COG0052): LIP_RS07780 (WP_231699357.1, 264 aa)
- RpsC, Ribosomal protein S3 (COG0092): LIP_RS15420 (WP_068140377.1, 224 aa)
- RpsD, Ribosomal protein S4 or related protein (COG0522): LIP_RS15315 (WP_068140325.1, 208 aa)
- RpsE, Ribosomal protein S5 (COG0098): LIP_RS15365 (WP_068142171.1, 156 aa)
- RpsF, Ribosomal protein S6 (COG0360): LIP_RS17155 (WP_198409605.1, 111 aa)
- RpsG, Ribosomal protein S7 (COG0049): LIP_RS15470 (WP_068140405.1, 157 aa)
- RpsH, Ribosomal protein S8 (COG0096): LIP_RS15380 (WP_068140356.1, 132 aa)
- RpsI, Ribosomal protein S9 (COG0103): LIP_RS15290 (WP_068140317.1, 133 aa)
- RpsJ, Ribosomal protein S10 (COG0051): LIP_RS15455 (WP_068140399.1, 102 aa)
- RpsK, Ribosomal protein S11 (COG0100): LIP_RS15320 (WP_068140328.1, 131 aa)
- RpsL, Ribosomal protein S12 (COG0048): LIP_RS15475 (WP_068140408.1, 137 aa)
- RpsM, Ribosomal protein S13 (COG0099): LIP_RS15325 (WP_068140330.1, 124 aa)
- RpsN, Ribosomal protein S14 (COG0199): LIP_RS15385 (WP_068140359.1, 61 aa)
- RpsO, Ribosomal protein S15P/S13E (COG0184): LIP_RS07885 (WP_068136550.1, 89 aa)
- RpsP, Ribosomal protein S16 (COG0228): LIP_RS07545 (WP_068136387.1, 92 aa)
- RpsQ, Ribosomal protein S17 (COG0186): LIP_RS15405 (WP_082726672.1, 87 aa)
- RpsR, Ribosomal protein S18 (COG0238): LIP_RS17145 (WP_068141150.1, 75 aa)
- RpsS, Ribosomal protein S19 (COG0185): LIP_RS15430 (WP_068140383.1, 94 aa)
- RpsT, Ribosomal protein S20 (COG0268): LIP_RS12620 (WP_068139000.1, 99 aa)
- RpsU, Ribosomal protein S21 (COG0828): LIP_RS12430 (WP_068138894.1, 61 aa)
